LPS core biosynthesis in Candidatus Accumulibacter phosphatis

Class: Bacterial outer membrane biogenesis. Proteins placed by automatic annotation (unreviewed entries).

Member: lipid IVA 3-deoxy-D-manno-octulosonic acid transferase (EC 2.4.99.12). Genes: ACCUM_3850 (A0A5S4EN98)
  lipid IVA (E. coli) + CMP-3-deoxy-beta-D-manno-octulosonate = alpha-Kdo-(2->6)-lipid IVA (E. coli) + CMP + H(+) [RHEA:28066]
Other members. Genes: ACCUM_2657 (A0A5S4EQQ7)
